Pathway: Exopolysaccharide biosynthesis - Acinetobacter baumannii MDR-TJ
KEGG pathway abr00543
Organism: Acinetobacter baumannii MDR-TJ (Prokaryotes > Bacteria > other Gammaproteobacteria > Acinetobacter)
Projected from a reference pathway through KEGG orthologs, so not all of it need apply to this organism.
Class: Metabolism > Glycan biosynthesis and metabolism

[Genes]
- ABTJ_01381: poly-beta-1,6 N-acetyl-D-glucosamine synthase [K11936; EC 2.4.1.-]
- ABTJ_02871: poly-beta-1,6 N-acetyl-D-glucosamine synthase [K11936; EC 2.4.1.-]
- ABTJ_01382: poly-beta-1,6-N-acetyl-D-glucosamine biosynthesis protein PgaD [K11937]
- ABTJ_02208: serine O-acetyltransferase [K00640; EC 2.3.1.30]
- ABTJ_02264: serine acetyltransferase [K00640; EC 2.3.1.30]
